Organism: Malus domestica
Source: MapMan bin assignment (PLAZA 5.0)

Genes assigned to this bin (4):
MD01G1059100 MD01G1058300 MD01G1058500 MD01G1058600

MapMan bin: Phytohormone action > jasmonic acid > biosynthesis > acyl-CoA thioesterase (ACH)
Identifier: 11.7.1.9
Parent bin: Phytohormone action > jasmonic acid > biosynthesis
